Chorismate biosynthesis in Congregibacter litoralis KT71

Class: Metabolic intermediate biosynthesis. Proteins placed by automatic annotation (unreviewed entries).

Sub-pathway: chorismate from D-erythrose 4-phosphate and phosphoenolpyruvate
Step 1 of 7: 3-deoxy-7-phosphoheptulonate synthase (EC 2.5.1.54). Genes: KT71_17316 (A4A428), KT71_15571 (A4A4G7), KT71_05727 (A4AC49)
  D-erythrose 4-phosphate + phosphoenolpyruvate + H2O = 7-phospho-2-dehydro-3-deoxy-D-arabino-heptonate + phosphate [RHEA:14717]
Step 2 of 7: 3-dehydroquinate synthase (EC 4.2.3.4). Genes: aroB (KT71_03740, A4A8J5)
  7-phospho-2-dehydro-3-deoxy-D-arabino-heptonate = 3-dehydroquinate + phosphate [RHEA:21968]
Step 3 of 7: 3-dehydroquinate dehydratase (EC 4.2.1.10). Genes: aroQ (KT71_02092, A4A6T0)
  3-dehydroquinate = 3-dehydroshikimate + H2O [RHEA:21096]
Step 4 of 7: shikimate dehydrogenase (NADP(+)) (EC 1.1.1.25). Genes: aroE (KT71_04660, A4A929)
  shikimate + NADP(+) = 3-dehydroshikimate + NADPH + H(+) [RHEA:17737]
Step 5 of 7: shikimate kinase (EC 2.7.1.71). Genes: aroK (KT71_03527, A4A7L7), aroK (KT71_03745, A4A8J6)
  shikimate + ATP = 3-phosphoshikimate + ADP + H(+) [RHEA:13121]
Step 6 of 7: 3-phosphoshikimate 1-carboxyvinyltransferase (EC 2.5.1.19). Genes: aroA (KT71_10829, A4AAR7)
  3-phosphoshikimate + phosphoenolpyruvate = 5-O-(1-carboxyvinyl)-3-phosphoshikimate + phosphate [RHEA:21256]
Step 7 of 7: chorismate synthase (EC 4.2.3.5). Genes: aroC (KT71_16411, A4A3J7)
  5-O-(1-carboxyvinyl)-3-phosphoshikimate = chorismate + phosphate [RHEA:21020]
